RNA degradation - Candidatus Schneideria nysicola
KEGG pathway sny03018
Organism: Candidatus Schneideria nysicola (Prokaryotes > Bacteria > Enterobacteria > Schneideria)
Genes are placed on KEGG's reference pathway by orthology. The organism may not use every step.
Class: Genetic Information Processing > Folding, sorting and degradation

The correct processing, quality control and turnover of cellular RNA molecules are critical to many aspects in the expression of genetic information. In eukaryotes, two major pathways of mRNA decay exist and both pathways are initiated by poly(A) shortening of the mRNA. In the 5' to 3' pathway, this is followed by decapping which then permits the 5' to 3' exonucleolytic degradation of transcripts. In the 3' to 5' pathway, the exosome, a large multisubunit complex, plays a key role. The exosome exists in archaeal cells, too. In bacteria, endoribonuclease E, a key enzyme involved in RNA decay and processing, organizes a protein complex called degradosome. RNase E or R interacts with the phosphate-dependent exoribonuclease polynucleotide phosphorylase, DEAD-box helicases, and additional factors in the RNA-degrading complex.

## Genes
- rne (KEC38_02915): ribonuclease E [K08300; EC 3.1.26.12]
- eno (KEC38_01565): phosphopyruvate hydratase [K01689; EC 4.2.1.11]
- pnp (KEC38_01820): polyribonucleotide nucleotidyltransferase [K00962; EC 2.7.7.8]
- KEC38_01815: DEAD/DEAH box helicase [K05592; EC 5.6.2.7]
- rho (KEC38_02160): transcription termination factor Rho [K03628]
- pfkA (KEC38_00140): 6-phosphofructokinase [K00850; EC 2.7.1.11]
- dnaK (KEC38_00350): molecular chaperone DnaK [K04043]
- groL (KEC38_00370): chaperonin GroEL [K04077; EC 5.6.1.7]
- hfq (KEC38_00205): RNA chaperone Hfq [K03666]
